A KEGG organism pathway
Organism: Simiduia agarivorans (Prokaryotes > Bacteria > other Gammaproteobacteria > Simiduia)
Genes are placed on KEGG's reference pathway by orthology. The organism may not use every step.

## Reactions
* 5-Fluoromuconolactone => 2-Maleylacetate. 5-Fluoromuconolactone + H2O <=> 2-Maleylacetate + Hydrofluoric acid (R08120, EC 3.1.1.45). Catalysed by carboxymethylenebutenolidase: M5M_07555.
* 4-Fluoromuconolactone => 2-Maleylacetate. 4-Fluoromuconolactone + H2O <=> 2-Maleylacetate + Hydrofluoric acid (R08121, EC 3.1.1.45). Catalysed by carboxymethylenebutenolidase: M5M_07555.

This pathway is Fluorobenzoate degradation - Simiduia agarivorans.
KEGG pathway saga00364
Class: Metabolism > Xenobiotics biodegradation and metabolism
